Organism: Crassostrea virginica. Proteins placed by automatic annotation (unreviewed entries).

Sub-pathway: betaine aldehyde from choline (cytochrome c reductase route)
Step 1 of 1: choline dehydrogenase (EC 1.1.99.1). Genes: LOC111134403 (A0A8B8EI03), LOC111135255 (A0A8B8ELU7)
  choline + A = betaine aldehyde + AH2 [RHEA:17433]

Pathway: betaine biosynthesis via choline pathway (amine and polyamine biosynthesis) in Crassostrea virginica.
